Target: Cyp4x1
Organism: Mus musculus (translated from human by orthology)
Evidence: text mining, prediction, high-throughput screens or automatic expansion of pathway diagrams; not curated as such by hand
Identifier: Q6A152
Protein name: Cytochrome P450 4X1

Text-mined or predicted regulation:
Ppara (Peroxisome proliferator-activated receptor alpha) induces transcription of Cyp4x1 [GEREDB; PMID 15797250]
Transcription factors without a cited paper, each regulates transcription of Cyp4x1: Ctcf, Egr1, Fos, Foxa1, Stat1, Tfap2c [PAZAR, DoRothEA confidence D]; Runx1 [HOCOMOCO, PAZAR, DoRothEA confidence C]